A KEGG organism pathway
Organism: Stutzerimonas balearica (Prokaryotes > Bacteria > other Gammaproteobacteria > Stutzerimonas)
The steps and any description are KEGG's general ones. This genome's genes are matched to them by orthology.

Genes
CL52_18380: channel protein TolC [K12340]
CL52_11640: general secretion pathway protein GspD [K02453]
CL52_11635: secretion protein [K02452]
CL52_19880: general secretion pathway protein GspF [K02455]
CL52_19875: secretion system protein G [K02456]
CL52_19870: general secretion pathway protein GspH [K02457]
CL52_19865: general secretion pathway protein GspI [K02458]
CL52_19860: general secretion pathway protein GspJ [K02459]
CL52_19855: general secretion pathway protein GspK [K02460]
CL52_19850: general secretion pathway protein GspL [K02461]
CL52_19845: general secretion pathway protein GspM [K02462]
CL52_19885: general secretion pathway protein GspE [K02454; EC 7.4.2.8]
CL52_19515: type II secretion system protein E [K02454; EC 7.4.2.8]
secD (CL52_05975): preprotein translocase subunit SecD [K03072]
CL52_05980: preprotein translocase subunit SecF [K03074]
CL52_17755: preprotein translocase subunit SecE [K03073]
CL52_04480: preprotein translocase subunit SecG [K03075]
secY (CL52_17590): preprotein translocase subunit SecY [K03076]
CL52_05970: preprotein translocase subunit YajC [K03210]
CL52_20625: membrane protein insertase [K03217]
secA (CL52_05220): preprotein translocase subunit SecA [K03070; EC 7.4.2.8]
CL52_19165: cell division protein FtsY [K03110]
CL52_01190: preprotein translocase subunit SecB [K03071]
CL52_15445: RNA-binding protein [K03106; EC 3.6.5.4]
CL52_01585: preprotein translocase subunit TatA [K03116]
CL52_16950: preprotein translocase subunit TatA [K03116]
tatB (CL52_01580): preprotein translocase [K03117]
CL52_01575: twin-arginine protein translocation system subunit TatC [K03118]
CL52_05720: type IV secretion protein Rhs [K11904]
CL52_19955: type IV secretion protein Rhs [K11904]
CL52_20105: type IV secretion protein Rhs [K11904]
CL52_18625: hypothetical protein [K11903]
CL52_19985: type VI secretion protein [K11906]
CL52_19970: type VI secretion protein VasK [K11891]
CL52_19975: membrane protein [K11892]
CL52_00950: ATPase AAA [K11907]
CL52_19965: protein phosphatase [K11915; EC 3.1.3.16]

The pathway described above: Bacterial secretion system - Stutzerimonas balearica
KEGG pathway pbm03070
Class: Environmental Information Processing > Membrane transport
